epoxysqualene biosynthesis

Organism: Zea mays CML322
Source: MaizeGDB_E2P2_CML322 E2P2 pathway table (computationally predicted pathway/genome database)

Identifier: PWY-5670
Pathway class: Fatty Acid and Lipid Biosynthesis; Triterpenoid Biosynthesis
Part of: phytosterol biosynthesis (plants); plant sterol biosynthesis II
Linked pathways: (2E,6E)-farnesyl diphosphate -> trans, trans-farnesyl diphosphate biosynthesis
Evidence in the reference record: computational

Summary (from the reference record of this pathway):
squalene is a naturally occurring polyprenyl compound primarily known for its key role as an intermediate in sterol biosynthesis. The name originates from the scientific name for the shark (Squalus spp.), since shark liver oil is considered the richest source of squalene. However, squalene is abundant in many plant oils, including olive oil, palm oil, wheat-germ oil, amaranth oil, and rice bran oil. Squalene is structurally similar to β-carotene, and is produced in two steps from two molecules of (2E,6E)-farnesyl diphosphate which are joined and reduced by the enzyme squalene synthase. After its biosynthesis, squalene can be transported to other areas of the body for incorporation into tissues (in humans, about 60 percent of dietary squalene is absorbed and transported in serum to be distributed ubiquitously in different tissues, with the greatest concentration in the skin [PMID 9988781]) or it can be further metabolized by the enzyme squalene monooxygenase, generating (3S)-2,3-epoxy-2,3-dihydrosqualene. The fate of (3S)-2,3-epoxy-2,3-dihydrosqualene is different in different organisms. In animals and fungi it is substrate for lanosterol synthase, an enzyme that generates lanosterol, a main gateway for the synthesis of all other sterols in these organisms, including cholesterol (see cholesterol biosynthesis I). In plants (3S)-2,3-epoxy-2,3-dihydrosqualene is processed by cycloartenol synthase, which generates cycloartenol. This compound is then converted to many different sterol compounds (see phytosterol biosynthesis (plants)). Sterol biosynthesis by prokaryotic organisms is very rare. However, steroid precursors including lanosterol and cycloartenol were isolated from several prokaryotes, including Stigmatella aurantiaca [PMID 12519197], Nannocystis exedens, Gemmata obscuriglobus [PMID 14660793] and Methylosphaera hansonii [PMID 10802170]. In addtions, genes encoding the enzymes sqalene epoxidase and lanosterol synthase have been cloned from Methylococcus capsulatus [PMID 17928701].

Steps:
1. 2 (2E,6E)-farnesyl diphosphate + NAD(P)H + H+ <=> squalene + 2 diphosphate + NAD(P)+ (EC 2.5.1.21; RXN-13162)
   enzyme: squalene synthase, encoded by Zm00025ab062920, Zm00025ab220720, Zm00025ab234560
2. squalene + dioxygen + a reduced [NADPH-hemoprotein reductase] => (3S)-2,3-epoxy-2,3-dihydrosqualene + H2O + an oxidized [NADPH-hemoprotein reductase] (EC 1.14.14.17; SQUALENE-MONOOXYGENASE-RXN)
   enzyme: squalene monooxygenase, encoded by Zm00025ab010140, Zm00025ab414750

Genes (5): Zm00025ab062920, Zm00025ab220720, Zm00025ab234560, Zm00025ab010140, Zm00025ab414750
